16bestgem Heterosigma akashiwo: L-valine degradation I
Organism: Heterosigma akashiwo
7 reactions and 36 genes.

1. L-3-Amino-isobutanoate:2-oxoglutarate aminotransferase (2.6.1.22-RXN)
   2-oxoglutarate + (S)-3-amino-2-methylpropanoate <-> L-glutamate + (S)-methylmalonate-semialdehyde  (cytosol)
   Genes: H_akashiwo_Contig3_205_1

2. RXN-11213
   H2O + (S)-methylmalonate-semialdehyde + coenzyme A + NAD+ -> hydrogencarbonate + NADH + H+ + propanoyl-CoA  (cytosol)
   Genes: (H_akashiwo_Contig404_6_1) or (H_akashiwo_Contig8_109_1) or (H_akashiwo_Contig6_155_1)

3. L-Valine:2-oxoglutarate aminotransferase (BRANCHED-CHAINAMINOTRANSFERVAL-RXN)
   L-valine + 2-oxoglutarate <-> L-glutamate + 3-methyl-2-oxobutanoate  (cytosol)
   Genes: (H_akashiwo_Contig63_20_1 and H_akashiwo_Contig58_8_1 and H_akashiwo_Contig63_21_1) or (H_akashiwo_Contig9_69_1) or (H_akashiwo_Contig63_20_1 and H_akashiwo_Contig63_21_1)

4. 3-Methyl-2-oxobutanoate:NAD+ oxidoreductase (1.2.1.25-RXN)
   3-methyl-2-oxobutanoate + coenzyme A + NAD+ -> isobutanoyl-CoA + NADH + CO2  (cytosol)
   Genes: (H_akashiwo_Contig2419_2_2 and H_akashiwo_Contig2419_2_1 and H_akashiwo_Contig3156_1_4) or (H_akashiwo_Contig528_25_1) or (H_akashiwo_Contig241_16_1 and H_akashiwo_Contig241_15_1) or (H_akashiwo_Contig253_11_1 and H_akashiwo_Contig48_21_2)

5. 3-hydroxy-2-methylpropanoyl-CoA hydrolase (3-HYDROXYISOBUTYRYL-COA-HYDROLASE-RXN)
   (S)-3-hydroxy-isobutanoyl-CoA + H2O -> (S)-3-hydroxy-isobutanoate + H+ + coenzyme A  (cytosol)
   Genes: (H_akashiwo_Contig635_18_1 and H_akashiwo_Contig862_4_1) or (H_akashiwo_Contig3012_2_2) or (H_akashiwo_Contig266_2_1) or (H_akashiwo_Contig1339_3_2) or (H_akashiwo_Contig608_13_1) or (H_akashiwo_Contig265_10_1) or (H_akashiwo_Contig330_9_1) or (H_akashiwo_Contig1429_4_1 and H_akashiwo_Contig1429_3_1) or (H_akashiwo_Contig442_6_1 and H_akashiwo_Contig3012_2_2 and H_akashiwo_Contig870_6_1 and H_akashiwo_Contig144_1_1) or (H_akashiwo_Contig442_6_1 and H_akashiwo_Contig144_1_1)

6. 3-HYDROXYISOBUTYRATE-DEHYDROGENASE-RXN
   (S)-3-hydroxy-isobutanoate + NAD+ -> H+ + NADH + (S)-methylmalonate-semialdehyde  (cytosol)
   Genes: (H_akashiwo_Contig93_46_1) or (H_akashiwo_Contig843_3_1) or (H_akashiwo_Contig357_3_1) or (H_akashiwo_Contig4024_1_3)

7. methylacrylyl-CoA hydratase (METHYLACYLYLCOA-HYDROXY-RXN)
   (S)-3-hydroxy-isobutanoyl-CoA <-> methylacrylyl-CoA + H2O  (cytosol)
   Genes: (H_akashiwo_Contig308_5_1 and H_akashiwo_Contig234_12_1) or (H_akashiwo_Contig266_2_1) or (H_akashiwo_Contig1339_3_2) or (H_akashiwo_Contig2757_5_1)